Golt1b
Organism: Mus musculus (translated from human by orthology)
Identifier: Q9CR60
Protein name: Vesicle transport protein GOT1B

Regulation collected from pathway and interaction resources:
Hif1a (Hypoxia-inducible factor 1-alpha) regulates transcription of Golt1b [HTRIdb; PMID 19828020]